# Multi-process regulation > pyrophosphate homeostasis > cytosolic pyrophosphatase

Organism: Schrenkiella parvula
Source: MapMan bin assignment (PLAZA 5.0)

Genes assigned to this bin (5):
- Sp3g31640
- Sp4g28880
- Sp6g01430
- Sp5g08730
- Sp1g01260

Identifier: 27.6.1
Parent bin: Multi-process regulation > pyrophosphate homeostasis
